Organism: Chenopodium quinoa. Proteins placed by automatic annotation (unreviewed entries).

Sub-pathway: isopentenyl diphosphate from 1-deoxy-D-xylulose 5-phosphate
Step 1 of 6: 1-deoxy-D-xylulose-5-phosphate reductoisomerase (EC 1.1.1.267). Genes: AUR62008212 (A0A803L8M3)
  2-C-methyl-D-erythritol 4-phosphate + NADP(+) = 1-deoxy-D-xylulose 5-phosphate + NADPH + H(+) [RHEA:13717]

Not placed at a step:
Other members. Genes: AUR62032486 (A0A803MMI5), AUR62042241 (A0A803N8Q8)

Pathway: isopentenyl diphosphate biosynthesis via DXP pathway (isoprenoid biosynthesis) in Chenopodium quinoa.
